Chromatin organisation > DNA methylation > ROS1-mediated DNA demethylation > methylcytosine-specific DNA glycosylase (ROS1)
Medicago truncatula, MapMan bin assignment (PLAZA 5.0)

Identifier: 12.5.3.1
Parent bin: Chromatin organisation > DNA methylation > ROS1-mediated DNA demethylation

Genes assigned to this bin (7):
Medtr2g008920, Medtr2g075880, Medtr5g095880, Medtr2g008930, Medtr1g492760, Medtr1g061220, Medtr7g103680
